Organism: Pedobacter puniceus. Proteins placed by automatic annotation (unreviewed entries).

Member: 6-carboxytetrahydropterin synthase (EC 4.1.2.50). Genes: GJJ64_11655 (A0A7K0FPE5), GJJ64_10590 (A0A7K0FQS7)
  7,8-dihydroneopterin 3'-triphosphate + H2O = 6-carboxy-5,6,7,8-tetrahydropterin + triphosphate + acetaldehyde + 2 H(+) [RHEA:27966]
Member: 7-carboxy-7-deazaguanine synthase (EC 4.3.99.3). Genes: queE (GJJ64_04560, A0A7K0FN58)
  6-carboxy-5,6,7,8-tetrahydropterin + H(+) = 7-carboxy-7-carbaguanine + NH4(+) [RHEA:27974]

Pathway: 7-cyano-7-deazaguanine biosynthesis (purine metabolism) in Pedobacter puniceus.
